MapMan bin: Redox homeostasis > thiol-based redox regulation
Species: Zostera marina
Database: MapMan bin assignment (PLAZA 5.0)
Identifier: 10.4
Parent bin: Redox homeostasis
Child terms with annotated genes: Redox homeostasis > thiol-based redox regulation > thioredoxin reductase activities (6); Redox homeostasis > thiol-based redox regulation > peroxiredoxin activities (8); Redox homeostasis > thiol-based redox regulation > thioredoxin activities (17); Redox homeostasis > thiol-based redox regulation > methionine sulfoxide reductase activities (7)

Redox homeostasis > thiol-based redox regulation > thioredoxin reductase activities (6):
- Zosma07g03130
- Zosma05g05460
- Zosma01g35100
- Zosma02g20890
- Zosma05g18930
- Zosma03g02090

Redox homeostasis > thiol-based redox regulation > peroxiredoxin activities (8):
Zosma01g04230, Zosma01g33600, Zosma02g24370, Zosma02g24380, Zosma03g25400, Zosma04g16280, Zosma05g13510, Zosma07g02970

Redox homeostasis > thiol-based redox regulation > thioredoxin activities (17):
- Zosma04g10950
- Zosma06g05170
- Zosma01g42160
- Zosma05g22890
- Zosma01g24510
- Zosma03g01660
- Zosma03g30570
- Zosma01g29200
- Zosma06g28440
- Zosma04g18350
- Zosma01g05060
- Zosma02g18200
- Zosma03g25930
- Zosma03g35600
- Zosma05g15100
- Zosma06g26110
- Zosma05g06120

Redox homeostasis > thiol-based redox regulation > methionine sulfoxide reductase activities (7):
Zosma01g21770 Zosma03g00700 Zosma03g35920 Zosma04g21010 Zosma05g33770 Zosma06g08400 Zosma07g03230
